Riboflavin biosynthesis in Nocardia mangyaensis

Class: Cofactor biosynthesis. Proteins placed by automatic annotation (unreviewed entries).

Sub-pathway: 2-hydroxy-3-oxobutyl phosphate from D-ribulose 5-phosphate
Step 1 of 1: 3,4-dihydroxy-2-butanone-4-phosphate synthase (EC 4.1.99.12); GTP cyclohydrolase II (EC 3.5.4.25). Genes: ribBA (BOX37_19100, A0A1J0VUJ1)
  D-ribulose 5-phosphate = (2S)-2-hydroxy-3-oxobutyl phosphate + formate + H(+) [RHEA:18457]
  GTP + 4 H2O = 2,5-diamino-6-hydroxy-4-(5-phosphoribosylamino)-pyrimidine + formate + 2 phosphate + 3 H(+) [RHEA:23704]

Sub-pathway: 5-amino-6-(D-ribitylamino)uracil from GTP
Step 1 of 4: GTP cyclohydrolase II (EC 3.5.4.25). Genes: BOX37_15970 (A0A1J0VT31)
  GTP + 4 H2O = 2,5-diamino-6-hydroxy-4-(5-phosphoribosylamino)-pyrimidine + formate + 2 phosphate + 3 H(+) [RHEA:23704]

Sub-pathway: riboflavin from 2-hydroxy-3-oxobutyl phosphate and 5-amino-6-(D-ribitylamino)uracil
Step 1 of 2: 6,7-dimethyl-8-ribityllumazine synthase (EC 2.5.1.78). Genes: ribH (BOX37_08135, A0A1J0VPH6), ribH (BOX37_19095, A0A1J0VUH6)
  (2S)-2-hydroxy-3-oxobutyl phosphate + 5-amino-6-(D-ribitylamino)uracil = 6,7-dimethyl-8-(1-D-ribityl)lumazine + phosphate + 2 H2O + H(+) [RHEA:26152]

Not placed at a step:
Other members. Genes: BOX37_12840 (A0A1J0VRN7)
